Organism: Linum usitatissimum. PlantSEED functional roles with their genes and reactions; genes were assigned by protein similarity to curated Arabidopsis enzymes.

Phenylalanine ammonia-lyase (EC 4.3.1.24)
  genes: Lus10001405, Lus10013805, Lus10026518, Lus10040416, Lus10023531
  L-Phenylalanine <=> NH3 + (E)-Cinnamate
  L-Tyrosine => NH3 + 4-Coumarate
Trans-cinnamate 4-monooxygenase (EC 1.14.13.11)
  genes: Lus10019110, Lus10035011, Lus10021671, Lus10034449, Lus10027598
  NADPH + O2 + H+ + (E)-Cinnamate => H2O + NADP + 4-Coumarate
4-coumarate--CoA ligase (EC 6.2.1.12)
  genes: Lus10026143, Lus10024123, Lus10008677, Lus10005390
  ATP + CoA + Ferulate <=> PPi + AMP + Feruloyl-CoA
  ATP + CoA + Caffeate <=> PPi + AMP + Caffeoyl-CoA
  ATP + CoA + 4-Coumarate <=> PPi + AMP + 4-Coumaroyl-CoA
  ATP + CoA + (E)-Cinnamate <=> PPi + AMP + Cinnamoyl-CoA
Chalcone synthase (EC 2.3.1.74)
  genes: Lus10011744, Lus10023670, Lus10041508, Lus10011746, Lus10033717, Lus10012586, Lus10011745, Lus10031622
  3 H+ + 3 Malonyl-CoA + 4-Coumaroyl-CoA => 4 CoA + 3 CO2 + Isosalipurpol
5-O-(4-coumaroyl)-D-quinate/shikimate 3'-hydroxylase (EC 1.14.13.36)
  genes: Lus10020847, Lus10020849, Lus10033524, Lus10020850
  NADPH + O2 + H+ + 4-Coumarate => H2O + NADP + Caffeate
  NADPH + O2 + H+ + p-Coumaroyl quinic acid => H2O + NADP + Chlorogenate
  NADPH + O2 + H+ + 4-Coumaroylshikimate => H2O + NADP + caffeoylshikimate
Caffeoyl-CoA O-methyltransferase (EC 2.1.1.104)
  genes: Lus10014074, Lus10019841, Lus10002837, Lus10027888, Lus10034584, Lus10021804, Lus10009484, Lus10012913
  S-Adenosyl-L-methionine + Caffeoyl-CoA <=> S-Adenosyl-homocysteine + H+ + Feruloyl-CoA
Tyramine N-feruloyltransferase (EC 2.3.1.110)
  genes: Lus10023533, Lus10040418
  Feruloyl-CoA + Tyramine <=> CoA + H+ + N-Feruloyltyramine
Extradiol ring-cleavage dioxygenase [caffealdehyde, other] (EC 1.13.-.-)
  genes: Lus10034361
  O2 + L-Dopa => H+ + 4-(L-Alanin-3-yl)-2-hydroxy-cis,cis-muconate 6-semialdehyde
Flavonoid 3'-monooxygenase (EC 1.14.13.21)
  genes: Lus10017742, Lus10021158, Lus10013150, Lus10040525, Lus10021620, Lus10010119, Lus10008112, Lus10040526
  NADPH + O2 + H+ + Naringenin => H2O + NADP + Eriodictyol
  NADPH + O2 + H+ + Naringenin => H2O + NADP + Eriodictyol
Cinnamyl alcohol dehydrogenase/reductase (EC 1.1.1.195)
  genes: Lus10010149, Lus10017354, Lus10000143, Lus10017285, Lus10002089, Lus10003854, Lus10005611, Lus10014104, Lus10019811, Lus10002812, Lus10027864, Lus10025706, Lus10035956, Lus10023268, Lus10038536
  NADP + Coniferol <=> NADPH + H+ + Ferulaldehyde
  NADPH + H+ + p-Coumaraldehyde <=> NADP + p-Coumaryl alcohol
  NADPH + H+ + Sinapaldehyde <=> NADP + Sinapyl alcohol
Cinnamoyl-CoA reductase (EC 1.2.1.44)
  genes: Lus10024068, Lus10035369, Lus10041651, Lus10030973
  NADPH + H+ + 4-Coumaroyl-CoA <=> NADP + CoA + p-Coumaraldehyde
  NADP + CoA + Ferulaldehyde <=> NADPH + H+ + Feruloyl-CoA
Coniferyl-alcohol and sinapyl-alcohol glucosyltransferase (EC 2.4.1.111)
  genes: Lus10041713, Lus10024035, Lus10024037, Lus10041715, Lus10001858
  UDP-glucose + Dihydroconiferyl alcohol => UDP + H+ + dihydroconiferyl alcohol glucoside
  UDP-glucose + Sinapaldehyde => UDP + H+ + sinapaldehyde glucoside
  UDP-glucose + Ferulaldehyde => UDP + H+ + coniferaldehyde glucoside
  UDP-glucose + Sinapyl alcohol => UDP + H+ + Syringin
  UDP-glucose + Coniferol => UDP + H+ + Coniferin
Shikimate O-hydroxycinnamoyltransferase (EC 2.3.1.133)
  genes: Lus10037266, Lus10026097, Lus10026123, Lus10031725, Lus10010786, Lus10002321, Lus10019105, Lus10021395, Lus10022163, Lus10019106
  Quinate + Caffeoyl-CoA <=> CoA + Chlorogenate
  4-Coumaroyl-CoA + Shikimate <=> CoA + 4-Coumaroylshikimate
  CoA + caffeoylshikimate <=> Caffeoyl-CoA + Shikimate
  CoA + p-Coumaroyl quinic acid => 4-Coumaroyl-CoA + Quinate
Peroxidase (EC 1.11.1.7)
  genes: Lus10026903, Lus10020097, Lus10025256, Lus10021956, Lus10041250, Lus10038055, Lus10028735, Lus10028689, Lus10009990, Lus10005614, Lus10017288, Lus10034547, Lus10030146, Lus10000625, Lus10007638, Lus10006756, Lus10038054, Lus10020064, Lus10018374, Lus10027405, Lus10031664, Lus10001622, Lus10001442, Lus10013065, Lus10029094, Lus10004218, Lus10028736, Lus10024207, Lus10009899, Lus10024209, Lus10028688, Lus10027163, Lus10015580, Lus10039681, Lus10032926, Lus10015127, Lus10029543, Lus10009904, Lus10024205, Lus10024206, Lus10009902, Lus10009900, Lus10024208, Lus10000003, Lus10009898, Lus10020864, Lus10008174, Lus10027983, Lus10015555, Lus10009091, Lus10029062, Lus10009937, Lus10003573, Lus10030145, Lus10009933, Lus10008581, Lus10009932, Lus10025255, Lus10009936, Lus10030148, Lus10034204, Lus10029065, Lus10034207, Lus10032786, Lus10006534, Lus10009935, Lus10009934, Lus10000346, Lus10030149, Lus10000626, Lus10030940, Lus10013631, Lus10001324, Lus10032511, Lus10020311, Lus10018375, Lus10023858, Lus10009901, Lus10020994, Lus10041784, Lus10031548, Lus10039680, Lus10027164, Lus10012540, Lus10035204, Lus10020826, Lus10007050, Lus10007051, Lus10007052, Lus10020421, Lus10012684, Lus10020422, Lus10008168, Lus10033193, Lus10010634, Lus10027989, Lus10008173, Lus10008167, Lus10027984, Lus10027988, Lus10004163, Lus10009090, Lus10025535, Lus10026748, Lus10017069, Lus10004859, Lus10005679, Lus10005681, Lus10028631, Lus10018929, Lus10032035, Lus10011079
  H2O2 + Phenolic-Donors <=> 2 H2O + 2 Phenoxyl-rad-of-phenolic-donors
Ferulate-5-hydroxylase (EC 1.14.13.-)
  genes: Lus10000326, Lus10022303, Lus10014273, Lus10025975, Lus10041811, Lus10012583, Lus10041511, Lus10034300, Lus10012582, Lus10028361
  NADPH + O2 + H+ + Ferulaldehyde => H2O + NADP + 5-Hydroxyconiferaldehyde
  NADPH + O2 + H+ + Ferulate => H2O + NADP + 5-Hydroxyferulate

PlantSEED subsystem: Lignin biosynthesis.
Class: Cell wall
MetaCyc pathways covered: coniferin metabolism; free phenylpropanoid acid biosynthesis; phenylpropanoid biosynthesis; monolignol glucosides biosynthesis